A KEGG organism pathway
Organism: Leptidea sinapis (Wood White) (Eukaryotes > Animals > Insects > Lepidoptera)
Genes are placed on KEGG's reference pathway by orthology. The organism may not use every step.

[Genes]
  CkIIbeta (126964688): casein kinase II subunit beta isoform X1 [K03115]
  CkIIalpha (126966463): casein kinase II subunit alpha [K03097; EC 2.7.11.1]
  Mat89Ba (126965503): nucleolar protein 6 [K14544]
  126965449: ribosomal RNA-processing protein 7 homolog A [K14545]
  126972288: WD repeat-containing protein 43 [K14546]
  l(3)72Dn (126964992): U3 small nucleolar RNA-associated protein 4 homolog [K14548]
  126975446: U3 small nucleolar RNA-associated protein 15 homolog [K14549]
  l(2)k09022 (126979870): HEAT repeat-containing protein 1 [K14550]
  wcd (126976796): U3 small nucleolar RNA-associated protein 18 homolog [K14553]
  126965782: WD repeat-containing protein 36 [K14554]
  126966919: transducin beta-like protein 3 [K14555]
  126969532: WD repeat-containing protein 3 [K14556]
  126968737: U3 small nucleolar RNA-associated protein 6 homolog [K14557]
  126977000: periodic tryptophan protein 2 homolog isoform X1 [K14558]
  126970150: U3 small nucleolar ribonucleoprotein protein MPP10-like [K14559]
  126964579: U3 small nucleolar ribonucleoprotein protein IMP3 [K14560]
  126972397: U3 small nucleolar ribonucleoprotein protein IMP4 [K14561]
  Fib (126976191): rRNA 2'-O-methyltransferase fibrillarin [K14563; EC 2.1.1.-]
  Nop56 (126972391): nucleolar protein 56 [K14564]
  nop5 (126979726): nucleolar protein 58 [K14565]
  hoip (126966125): NHP2-like protein 1 [K12845]
  Nop60B (126973389): H/ACA ribonucleoprotein complex subunit 4 [K11131; EC 5.4.99.-]
  NHP2 (126977210): H/ACA ribonucleoprotein complex subunit 2-like protein [K11129]
  Gar1 (126980078): probable H/ACA ribonucleoprotein complex subunit 1 [K11128]
  Nop10 (126970273): H/ACA ribonucleoprotein complex subunit 3 [K11130]
  Bka (126971815): rRNA-processing protein FCF1 homolog [K14566]
  126977461: U3 small nucleolar RNA-associated protein 14 homolog A [K14567]
  drosha (126968054): ribonuclease 3 isoform X1 [K03685; EC 3.1.26.3]
  Nep1 (126971736): ribosomal RNA small subunit methyltransferase NEP1 [K14568; EC 2.1.1.260]
  126975043: ribosome biogenesis protein BMS1 homolog [K14569]
  126970776: RNA cytidine acetyltransferase-like [K14521; EC 2.3.1.-]
  Rtc1 (126979661): probable RNA 3'-terminal phosphate cyclase-like protein [K11108]
  Pop1 (126972437): ribonucleases P/MRP protein subunit POP1 isoform X1 [K01164; EC 3.1.26.5]
  Pop4 (126967334): ribonuclease P protein subunit p29 [K03538; EC 3.1.26.5]
  Pop5 (126974877): ribonuclease P/MRP protein subunit POP5 isoform X1 [K03537; EC 3.1.26.5]
  Rpp25 (126970714): ribonuclease P protein subunit p25-like protein [K14525; EC 3.1.26.5]
  Rpp20 (126979329): ribonuclease P protein subunit p20 [K14527; EC 3.1.26.5]
  Rpp30 (126968974): ribonuclease P protein subunit p30 [K03539; EC 3.1.26.5]
  126974465: ribonuclease P protein subunit p40-like [K14530; EC 3.1.26.5]
  Rexo5 (126965008): RNA exonuclease 5 [K14570; EC 3.1.-.-]
  126975507: RNA exonuclease 1 homolog [K14570; EC 3.1.-.-]
  prage (126976528): exonuclease GOR isoform X1 [K14570; EC 3.1.-.-]
  126975100: oligoribonuclease, mitochondrial isoform X1 [K13288; EC 3.1.-.-]
  pcm (126977050): 5'-3' exoribonuclease 1-like isoform X1 [K12618; EC 3.1.13.-]
  Rat1 (126964788): 5'-3' exoribonuclease 2 homolog [K12619; EC 3.1.13.-]
  Non1 (126975384): nucleolar GTP-binding protein 1 [K06943]
  Ns1 (126977037): guanine nucleotide-binding protein-like 3 homolog [K14538]
  smid (126966807): nuclear valosin-containing protein-like [K14571]
  126979371: midasin isoform X1 [K14572]
  126978102: RNA-binding protein 28 [K14573]
  126968811: RNA-binding protein NOB1 isoform X1 [K11883]
  Ran (126967593): GTP-binding nuclear protein Ran [K07936]
  emb (126971558): exportin-1 [K14290]
  Nmd3 (126965027): 60S ribosomal export protein NMD3 [K07562]
  126971780: nuclear RNA export factor 1-like isoform X1 [K14284]
  126974290: nuclear RNA export factor 1-like [K14284]
  Nxt1 (126972578): NTF2-related export protein [K14285]
  eIF6 (126968999): eukaryotic translation initiation factor 6 [K03264]
  Sbds (126969074): ribosome maturation protein SBDS [K14574]
  Ns3 (126968711): large subunit GTPase 1 homolog [K14539; EC 3.6.1.-]
  126967955: ribosome biogenesis protein SPATA5 isoform X1 [K14575]
  Ak6 (126977318): adenylate kinase isoenzyme 6 homolog [K18532; EC 2.7.4.3]
  RIOK1 (126976596): serine/threonine-protein kinase RIO1 [K07178; EC 2.7.11.1]
  RIOK2 (126975504): uncharacterized protein LOC126975504 isoform X1 [K07179; EC 2.7.11.1]
  126965542: small subunit ribosomal RNA [K01979]
  126965543: small subunit ribosomal RNA [K01979]
  126965544: small subunit ribosomal RNA [K01979]
  126970745: small subunit ribosomal RNA [K01979]
  126975146: small subunit ribosomal RNA [K01979]
  126975147: small subunit ribosomal RNA [K01979]
  126975149: small subunit ribosomal RNA [K01979]
  126975150: small subunit ribosomal RNA [K01979]
  126975151: small subunit ribosomal RNA [K01979]
  126975152: small subunit ribosomal RNA [K01979]
  126975153: small subunit ribosomal RNA [K01979]
  126975154: small subunit ribosomal RNA [K01979]
  126975156: small subunit ribosomal RNA [K01979]
  126975157: small subunit ribosomal RNA [K01979]
  126975158: small subunit ribosomal RNA [K01979]
  126975159: small subunit ribosomal RNA [K01979]
  126977600: small subunit ribosomal RNA [K01979]
  126977602: small subunit ribosomal RNA [K01979]
  126977603: small subunit ribosomal RNA [K01979]
  126977604: small subunit ribosomal RNA [K01979]
  126977605: small subunit ribosomal RNA [K01979]
  126977607: small subunit ribosomal RNA [K01979]
  126977608: small subunit ribosomal RNA [K01979]
  126977609: small subunit ribosomal RNA [K01979]
  126977610: small subunit ribosomal RNA [K01979]
  126977611: small subunit ribosomal RNA [K01979]
  126977613: small subunit ribosomal RNA [K01979]
  126977614: small subunit ribosomal RNA [K01979]
  126977615: small subunit ribosomal RNA [K01979]
  126977616: small subunit ribosomal RNA [K01979]
  126977617: small subunit ribosomal RNA [K01979]
  126977619: small subunit ribosomal RNA [K01979]
  126977620: small subunit ribosomal RNA [K01979]
  126977621: small subunit ribosomal RNA [K01979]
  126977622: small subunit ribosomal RNA [K01979]
  126977624: small subunit ribosomal RNA [K01979]
  126977625: small subunit ribosomal RNA [K01979]
  126977626: small subunit ribosomal RNA [K01979]
  126977627: small subunit ribosomal RNA [K01979]
  126977628: small subunit ribosomal RNA [K01979]
  126977629: small subunit ribosomal RNA [K01979]
  126977631: small subunit ribosomal RNA [K01979]
  126977632: small subunit ribosomal RNA [K01979]
  126977633: small subunit ribosomal RNA [K01979]
  126977635: small subunit ribosomal RNA [K01979]
  126977636: small subunit ribosomal RNA [K01979]
  126977637: small subunit ribosomal RNA [K01979]
  126977638: small subunit ribosomal RNA [K01979]
  126977639: small subunit ribosomal RNA [K01979]
  126977640: small subunit ribosomal RNA [K01979]
  126977641: small subunit ribosomal RNA [K01979]
  126977643: small subunit ribosomal RNA [K01979]
  126977644: small subunit ribosomal RNA [K01979]
  126977646: small subunit ribosomal RNA [K01979]
  126977647: small subunit ribosomal RNA [K01979]
  126977648: small subunit ribosomal RNA [K01979]
  126977649: small subunit ribosomal RNA [K01979]
  126977650: small subunit ribosomal RNA [K01979]
  126977651: small subunit ribosomal RNA [K01979]
  126977652: small subunit ribosomal RNA [K01979]
  126977653: small subunit ribosomal RNA [K01979]
  126977655: small subunit ribosomal RNA [K01979]
  126977657: small subunit ribosomal RNA [K01979]
  126977658: small subunit ribosomal RNA [K01979]
  126977659: small subunit ribosomal RNA [K01979]
  126977660: small subunit ribosomal RNA [K01979]
  126977661: small subunit ribosomal RNA [K01979]
  126977662: small subunit ribosomal RNA [K01979]
  126977663: small subunit ribosomal RNA [K01979]
  126977664: small subunit ribosomal RNA [K01979]
  126977665: small subunit ribosomal RNA [K01979]
  126977668: small subunit ribosomal RNA [K01979]
  126977669: small subunit ribosomal RNA [K01979]
  126977670: small subunit ribosomal RNA [K01979]
  126977671: small subunit ribosomal RNA [K01979]
  126977672: small subunit ribosomal RNA [K01979]
  126977673: small subunit ribosomal RNA [K01979]
  126977674: small subunit ribosomal RNA [K01979]
  126977675: small subunit ribosomal RNA [K01979]
  126977676: small subunit ribosomal RNA [K01979]
  126977677: small subunit ribosomal RNA [K01979]
  126977679: small subunit ribosomal RNA [K01979]
  126977680: small subunit ribosomal RNA [K01979]
  126977681: small subunit ribosomal RNA [K01979]
  126977682: small subunit ribosomal RNA [K01979]
  126977684: small subunit ribosomal RNA [K01979]
  126977686: small subunit ribosomal RNA [K01979]
  126977687: small subunit ribosomal RNA [K01979]
  126977688: small subunit ribosomal RNA [K01979]
  126977690: small subunit ribosomal RNA [K01979]
  126977691: small subunit ribosomal RNA [K01979]
  126977693: small subunit ribosomal RNA [K01979]
  126977694: small subunit ribosomal RNA [K01979]
  126979302: small subunit ribosomal RNA [K01979]
  126979308: small subunit ribosomal RNA [K01979]
  126979309: small subunit ribosomal RNA [K01979]
  126965545: 5.8S ribosomal RNA [K01986]
  126965550: 5.8S ribosomal RNA [K01986]
  126965551: 5.8S ribosomal RNA [K01986]
  126965552: 5.8S ribosomal RNA [K01986]
  126966652: 5.8S ribosomal RNA [K01986]
  126968141: 5.8S ribosomal RNA [K01986]
  126968144: 5.8S ribosomal RNA [K01986]
  126968558: 5.8S ribosomal RNA [K01986]
  126968859: 5.8S ribosomal RNA [K01986]
  126970747: 5.8S ribosomal RNA [K01986]
  126970748: 5.8S ribosomal RNA [K01986]
  126970749: 5.8S ribosomal RNA [K01986]
  126975136: 5.8S ribosomal RNA [K01986]
  126975137: 5.8S ribosomal RNA [K01986]
  126975138: 5.8S ribosomal RNA [K01986]
  126975140: 5.8S ribosomal RNA [K01986]
  126975141: 5.8S ribosomal RNA [K01986]
  126975142: 5.8S ribosomal RNA [K01986]
  126975143: 5.8S ribosomal RNA [K01986]
  126975144: 5.8S ribosomal RNA [K01986]
  126975148: 5.8S ribosomal RNA [K01986]
  126975160: 5.8S ribosomal RNA [K01986]
  126975169: 5.8S ribosomal RNA [K01986]
  126975170: 5.8S ribosomal RNA [K01986]
  126976945: 5.8S ribosomal RNA [K01986]
  126977564: 5.8S ribosomal RNA [K01986]
  126977565: 5.8S ribosomal RNA [K01986]
  126977566: 5.8S ribosomal RNA [K01986]
  126977567: 5.8S ribosomal RNA [K01986]
  126977568: 5.8S ribosomal RNA [K01986]
  126977569: 5.8S ribosomal RNA [K01986]
  126977570: 5.8S ribosomal RNA [K01986]
  126977571: 5.8S ribosomal RNA [K01986]
  126977572: 5.8S ribosomal RNA [K01986]
  126977573: 5.8S ribosomal RNA [K01986]
  126977575: 5.8S ribosomal RNA [K01986]
  126977576: 5.8S ribosomal RNA [K01986]
  126977577: 5.8S ribosomal RNA [K01986]
  126977578: 5.8S ribosomal RNA [K01986]
  126977579: 5.8S ribosomal RNA [K01986]
  126977580: 5.8S ribosomal RNA [K01986]
  126977581: 5.8S ribosomal RNA [K01986]
  126977582: 5.8S ribosomal RNA [K01986]
  126977583: 5.8S ribosomal RNA [K01986]
  126977584: 5.8S ribosomal RNA [K01986]
  126977586: 5.8S ribosomal RNA [K01986]
  126977587: 5.8S ribosomal RNA [K01986]
  126977588: 5.8S ribosomal RNA [K01986]
  126977589: 5.8S ribosomal RNA [K01986]
  126977590: 5.8S ribosomal RNA [K01986]
  126977591: 5.8S ribosomal RNA [K01986]
  126977592: 5.8S ribosomal RNA [K01986]
  126977593: 5.8S ribosomal RNA [K01986]
  126977594: 5.8S ribosomal RNA [K01986]
  126977595: 5.8S ribosomal RNA [K01986]
  126977596: 5.8S ribosomal RNA [K01986]
  126977597: 5.8S ribosomal RNA [K01986]
  126977598: 5.8S ribosomal RNA [K01986]
  126977599: 5.8S ribosomal RNA [K01986]
  126977606: 5.8S ribosomal RNA [K01986]
  126977618: 5.8S ribosomal RNA [K01986]
  126977630: 5.8S ribosomal RNA [K01986]
  126977642: 5.8S ribosomal RNA [K01986]
  126977654: 5.8S ribosomal RNA [K01986]
  126977666: 5.8S ribosomal RNA [K01986]
  126977678: 5.8S ribosomal RNA [K01986]
  126977685: 5.8S ribosomal RNA [K01986]
  126977692: 5.8S ribosomal RNA [K01986]
  126977699: 5.8S ribosomal RNA [K01986]
  126977711: 5.8S ribosomal RNA [K01986]
  126977723: 5.8S ribosomal RNA [K01986]
  126977735: 5.8S ribosomal RNA [K01986]
  126977746: 5.8S ribosomal RNA [K01986]
  126977758: 5.8S ribosomal RNA [K01986]
  126977770: 5.8S ribosomal RNA [K01986]
  126977778: 5.8S ribosomal RNA [K01986]
  126977779: 5.8S ribosomal RNA [K01986]
  126977781: 5.8S ribosomal RNA [K01986]
  126977782: 5.8S ribosomal RNA [K01986]
  126977783: 5.8S ribosomal RNA [K01986]
  126977784: 5.8S ribosomal RNA [K01986]
  126977785: 5.8S ribosomal RNA [K01986]
  126977786: 5.8S ribosomal RNA [K01986]
  126977787: 5.8S ribosomal RNA [K01986]
  126977788: 5.8S ribosomal RNA [K01986]
  126977789: 5.8S ribosomal RNA [K01986]
  126977790: 5.8S ribosomal RNA [K01986]
  126977791: 5.8S ribosomal RNA [K01986]
  126977792: 5.8S ribosomal RNA [K01986]
  126977793: 5.8S ribosomal RNA [K01986]
  126977794: 5.8S ribosomal RNA [K01986]
  126977795: 5.8S ribosomal RNA [K01986]
  126977797: 5.8S ribosomal RNA [K01986]
  126977798: 5.8S ribosomal RNA [K01986]
  126977799: 5.8S ribosomal RNA [K01986]
  126977800: 5.8S ribosomal RNA [K01986]
  126977801: 5.8S ribosomal RNA [K01986]
  126977802: 5.8S ribosomal RNA [K01986]
  126977803: 5.8S ribosomal RNA [K01986]
  126977804: 5.8S ribosomal RNA [K01986]
  126977805: 5.8S ribosomal RNA [K01986]
  126977806: 5.8S ribosomal RNA [K01986]
  126977807: 5.8S ribosomal RNA [K01986]
  126977808: 5.8S ribosomal RNA [K01986]
  126977809: 5.8S ribosomal RNA [K01986]
  126979301: 5.8S ribosomal RNA [K01986]
  126979305: 5.8S ribosomal RNA [K01986]
  126979307: 5.8S ribosomal RNA [K01986]
  126979662: 5.8S ribosomal RNA [K01986]
  126977695: large subunit ribosomal RNA [K01982]
  126977696: large subunit ribosomal RNA [K01982]
  126977697: large subunit ribosomal RNA [K01982]
  126977698: large subunit ribosomal RNA [K01982]
  126977701: large subunit ribosomal RNA [K01982]
  126977702: large subunit ribosomal RNA [K01982]
  126977703: large subunit ribosomal RNA [K01982]
  126977704: large subunit ribosomal RNA [K01982]
  126977705: large subunit ribosomal RNA [K01982]
  126977706: large subunit ribosomal RNA [K01982]
  126977707: large subunit ribosomal RNA [K01982]
  126977708: large subunit ribosomal RNA [K01982]
  126977709: large subunit ribosomal RNA [K01982]
  126977710: large subunit ribosomal RNA [K01982]
  126977712: large subunit ribosomal RNA [K01982]
  126977713: large subunit ribosomal RNA [K01982]
  126977714: large subunit ribosomal RNA [K01982]
  126977715: large subunit ribosomal RNA [K01982]
  126977717: large subunit ribosomal RNA [K01982]
  126977718: large subunit ribosomal RNA [K01982]
  126977719: large subunit ribosomal RNA [K01982]
  126977720: large subunit ribosomal RNA [K01982]
  126977721: large subunit ribosomal RNA [K01982]
  126977722: large subunit ribosomal RNA [K01982]
  126977724: large subunit ribosomal RNA [K01982]
  126977725: large subunit ribosomal RNA [K01982]
  126977726: large subunit ribosomal RNA [K01982]
  126977727: large subunit ribosomal RNA [K01982]
  126977728: large subunit ribosomal RNA [K01982]
  126977729: large subunit ribosomal RNA [K01982]
  126977731: large subunit ribosomal RNA [K01982]
  126977734: large subunit ribosomal RNA [K01982]
  126977736: large subunit ribosomal RNA [K01982]
  126979303: large subunit ribosomal RNA [K01982]
  126979304: large subunit ribosomal RNA [K01982]
  126965539: 5S ribosomal RNA [K01981]
  126967345: 5S ribosomal RNA [K01981]
  126968519: 5S ribosomal RNA [K01981]
  126968520: 5S ribosomal RNA [K01981]
  126968521: 5S ribosomal RNA [K01981]
  126968522: 5S ribosomal RNA [K01981]
  126968523: 5S ribosomal RNA [K01981]
  126968524: 5S ribosomal RNA [K01981]
  126968525: 5S ribosomal RNA [K01981]
  126968526: 5S ribosomal RNA [K01981]
  126968527: 5S ribosomal RNA [K01981]
  126968528: 5S ribosomal RNA [K01981]
  126968529: 5S ribosomal RNA [K01981]
  126968530: 5S ribosomal RNA [K01981]
  126968531: 5S ribosomal RNA [K01981]
  126968532: 5S ribosomal RNA [K01981]
  126968533: 5S ribosomal RNA [K01981]
  126968534: 5S ribosomal RNA [K01981]
  126968535: 5S ribosomal RNA [K01981]
  126968536: 5S ribosomal RNA [K01981]
  126968537: 5S ribosomal RNA [K01981]
  126968538: 5S ribosomal RNA [K01981]
  126968539: 5S ribosomal RNA [K01981]
  126968540: 5S ribosomal RNA [K01981]
  126968541: 5S ribosomal RNA [K01981]
  126968542: 5S ribosomal RNA [K01981]
  126968543: 5S ribosomal RNA [K01981]
  126968545: 5S ribosomal RNA [K01981]
  126968546: 5S ribosomal RNA [K01981]
  126968547: 5S ribosomal RNA [K01981]
  126968553: 5S ribosomal RNA [K01981]
  126968559: 5S ribosomal RNA [K01981]
  126968857: 5S ribosomal RNA [K01981]
  126970739: 5S ribosomal RNA [K01981]
  126970892: 5S ribosomal RNA [K01981]
  126970898: 5S ribosomal RNA [K01981]
  126970907: 5S ribosomal RNA [K01981]
  126970918: 5S ribosomal RNA [K01981]
  126970925: 5S ribosomal RNA [K01981]
  126970929: 5S ribosomal RNA [K01981]
  126970935: 5S ribosomal RNA [K01981]
  126970941: 5S ribosomal RNA [K01981]
  126970944: 5S ribosomal RNA [K01981]
  126970951: 5S ribosomal RNA [K01981]
  126970957: 5S ribosomal RNA [K01981]
  126970962: 5S ribosomal RNA [K01981]
  126970966: 5S ribosomal RNA [K01981]
  126970980: 5S ribosomal RNA [K01981]
  126971030: 5S ribosomal RNA [K01981]
  126971036: 5S ribosomal RNA [K01981]
  126971045: 5S ribosomal RNA [K01981]
  126971054: 5S ribosomal RNA [K01981]
  126971060: 5S ribosomal RNA [K01981]
  126971062: 5S ribosomal RNA [K01981]
  126971068: 5S ribosomal RNA [K01981]
  126971079: 5S ribosomal RNA [K01981]
  126971090: 5S ribosomal RNA [K01981]
  126971094: 5S ribosomal RNA [K01981]
  126971095: 5S ribosomal RNA [K01981]
  126971098: 5S ribosomal RNA [K01981]
  126971100: 5S ribosomal RNA [K01981]
  126971105: 5S ribosomal RNA [K01981]
  126971108: 5S ribosomal RNA [K01981]
  126971114: 5S ribosomal RNA [K01981]
  126971121: 5S ribosomal RNA [K01981]
  126971127: 5S ribosomal RNA [K01981]
  126971133: 5S ribosomal RNA [K01981]
  126971140: 5S ribosomal RNA [K01981]
  126971149: 5S ribosomal RNA [K01981]
  126971155: 5S ribosomal RNA [K01981]
  126971159: 5S ribosomal RNA [K01981]
  126971162: 5S ribosomal RNA [K01981]
  126971166: 5S ribosomal RNA [K01981]
  126971172: 5S ribosomal RNA [K01981]
  126971178: 5S ribosomal RNA [K01981]
  126971185: 5S ribosomal RNA [K01981]
  126971193: 5S ribosomal RNA [K01981]
  126971198: 5S ribosomal RNA [K01981]
  126971202: 5S ribosomal RNA [K01981]
  126971206: 5S ribosomal RNA [K01981]
  126971211: 5S ribosomal RNA [K01981]
  126971215: 5S ribosomal RNA [K01981]
  126971221: 5S ribosomal RNA [K01981]
  126971227: 5S ribosomal RNA [K01981]
  126971231: 5S ribosomal RNA [K01981]
  126971233: 5S ribosomal RNA [K01981]
  126971236: 5S ribosomal RNA [K01981]
  126971243: 5S ribosomal RNA [K01981]
  126971250: 5S ribosomal RNA [K01981]
  126971257: 5S ribosomal RNA [K01981]
  126971263: 5S ribosomal RNA [K01981]
  126971269: 5S ribosomal RNA [K01981]
  126971271: 5S ribosomal RNA [K01981]
  126971274: 5S ribosomal RNA [K01981]
  126971277: 5S ribosomal RNA [K01981]
  126971280: 5S ribosomal RNA [K01981]
  126971511: 5S ribosomal RNA [K01981]
  126971514: 5S ribosomal RNA [K01981]
  126971515: 5S ribosomal RNA [K01981]
  126973184: 5S ribosomal RNA [K01981]
  126973185: 5S ribosomal RNA [K01981]
  126973186: 5S ribosomal RNA [K01981]
  126973187: 5S ribosomal RNA [K01981]
  126973188: 5S ribosomal RNA [K01981]
  126973189: 5S ribosomal RNA [K01981]
  126973190: 5S ribosomal RNA [K01981]
  126973191: 5S ribosomal RNA [K01981]
  126973195: 5S ribosomal RNA [K01981]
  126973201: 5S ribosomal RNA [K01981]
  126973202: 5S ribosomal RNA [K01981]
  126973203: 5S ribosomal RNA [K01981]
  126977149: 5S ribosomal RNA [K01981]
  126978189: 5S ribosomal RNA [K01981]
  126978197: 5S ribosomal RNA [K01981]
  126978253: 5S ribosomal RNA [K01981]
  126978261: 5S ribosomal RNA [K01981]
  126978268: 5S ribosomal RNA [K01981]
  126978276: 5S ribosomal RNA [K01981]
  126980091: 5S ribosomal RNA [K01981]
  126980094: 5S ribosomal RNA [K01981]
  126964747: small nucleolar RNA U3 [K14483]
  126964751: small nucleolar RNA U3 [K14483]
  126969661: small nucleolar RNA U3 [K14483]
  126972611: small nucleolar RNA U3 [K14483]
  126977150: small nucleolar RNA U3 [K14483]
  126978234: small nucleolar RNA U3 [K14483]
  126978235: small nucleolar RNA U3 [K14483]
  126980096: small nucleolar RNA U3 [K14483]
  126980097: small nucleolar RNA U3 [K14483]

The pathway described above: Ribosome biogenesis in eukaryotes - Leptidea sinapis (Wood White)
KEGG pathway lsin03008
Class: Genetic Information Processing > Translation

Ribosomes are the cellular factories responsible for making proteins. In eukaryotes, ribosome biogenesis involves the production and correct assembly of four rRNAs and about 80 ribosomal proteins. It requires hundreds of factors not present in the mature particle. In the absence of these proteins, ribosome biogenesis is stalled and cell growth is terminated even under optimal growth conditions. The primary pre-rRNA transcript is assembled into the 90S pre-ribosome, which contains both 40S and 60S assembly factors. Within this complex, the pre-rRNA is cleaved. pre-60S ribosomes are subjected to several sequential processing steps in the nucleoplasm involving numerous assembly intermediates before it is exported to the cytoplasm and matured into the 60S ribosomal subunit. The pre-40S ribosome is matured to the small ribosomal subunit in the cytoplasm by cleavage.

[Related pathways]
  Ribosome
